# Vitamin B6 metabolism - Ectothiorhodospira haloalkaliphila
KEGG pathway hhc00750
Organism: Ectothiorhodospira haloalkaliphila (Prokaryotes > Bacteria > other Gammaproteobacteria > Ectothiorhodospira)
Derived from the reference map by orthology, which does not show that the pathway is active here.
Only part of this genome's gene assignments is listed here.
Class: Metabolism > Metabolism of cofactors and vitamins

Pyridoxal phosphate biosynthesis, erythrose-4P => pyridoxal-P (module M00124, partly present):
(1) D-Erythrose 4-phosphate <=> 4-Phospho-D-erythronate. Reaction R01825.
(2) 4-Phospho-D-erythronate <=> 2-Oxo-3-hydroxy-4-phosphobutanoate. Reaction R04210.
(3) 2-Oxo-3-hydroxy-4-phosphobutanoate <=> O-Phospho-4-hydroxy-L-threonine. O-Phospho-4-hydroxy-L-threonine + 2-Oxoglutarate <=> 2-Oxo-3-hydroxy-4-phosphobutanoate + L-Glutamate (R05085, EC 2.6.1.52). Catalysed by phosphoserine aminotransferase: M911_08300.
(4) O-Phospho-4-hydroxy-L-threonine => 2-Amino-3-oxo-4-phosphonooxybutyrate. O-Phospho-4-hydroxy-L-threonine + NAD+ <=> 2-Amino-3-oxo-4-phosphonooxybutyrate + NADH + H+ (R05681, EC 1.1.1.262). Catalysed by 4-hydroxythreonine-4-phosphate dehydrogenase: M911_03325.
(5) 2-Amino-3-oxo-4-phosphonooxybutyrate => 3-Amino-2-oxopropyl phosphate. 2-Amino-3-oxo-4-phosphonooxybutyrate <=> 3-Amino-2-oxopropyl phosphate + CO2 (R07406, EC 1.1.1.262). Catalysed by 4-hydroxythreonine-4-phosphate dehydrogenase: M911_03325.
(6) 3-Amino-2-oxopropyl phosphate => Pyridoxine phosphate. 3-Amino-2-oxopropyl phosphate + 1-Deoxy-D-xylulose 5-phosphate <=> Pyridoxine phosphate + Orthophosphate + 2 H2O (R05838, EC 2.6.99.2). Catalysed by pyridoxine 5-phosphate synthase: M911_05245.
(7) Pyridoxine phosphate => Pyridoxal phosphate. Pyridoxine phosphate + Oxygen <=> Hydrogen peroxide + Pyridoxal phosphate (R00278, EC 1.4.3.5). Catalysed by pyridoxamine 5'-phosphate oxidase: M911_05500.

Further reactions:
* O-Phospho-4-hydroxy-L-threonine => 4-Hydroxy-L-threonine. O-Phospho-4-hydroxy-L-threonine + H2O <=> 4-Hydroxy-L-threonine + Orthophosphate (R05086, EC 4.2.3.1). Catalysed by threonine synthase: M911_07220.
* Pyridoxine <=> Pyridoxal. Pyridoxine + Oxygen <=> Pyridoxal + Hydrogen peroxide (R01711, EC 1.4.3.5). Catalysed by pyridoxamine 5'-phosphate oxidase: M911_05500.
* Pyridoxamine phosphate => Pyridoxal phosphate. Pyridoxamine phosphate + H2O + Oxygen <=> Pyridoxal phosphate + Ammonia + Hydrogen peroxide (R00277, EC 1.4.3.5). Catalysed by pyridoxamine 5'-phosphate oxidase: M911_05500.
* Pyridoxamine <=> Pyridoxal. Pyridoxamine + H2O + Oxygen <=> Pyridoxal + Ammonia + Hydrogen peroxide (R01710, EC 1.4.3.5). Catalysed by pyridoxamine 5'-phosphate oxidase: M911_05500.
